# Tryptophan metabolism - Flagellimonas aurea
KEGG pathway faw00380
Organism: Flagellimonas aurea (Prokaryotes > Bacteria > Bacteroidota > Flagellimonas)
The steps and any description are KEGG's general ones. This genome's genes are matched to them by orthology.
Only part of this genome's gene assignments is listed here.
Class: Metabolism > Amino acid metabolism

Reactions:
  L-Tryptophan => L-Formylkynurenine. L-Tryptophan + Oxygen <=> L-Formylkynurenine (R00678, EC 1.13.11.11). Catalysed by tryptophan 2,3-dioxygenase: ABWH94_05085.
  3-Hydroxy-L-kynurenine => 3-Hydroxyanthranilate. 3-Hydroxy-L-kynurenine + H2O <=> 3-Hydroxyanthranilate + L-Alanine (R02668, EC 3.7.1.3). Catalysed by kynureninase: kynU (ABWH94_19310).
  3-Hydroxyanthranilate => Cinnavalininate. 2 3-Hydroxyanthranilate + 4 Oxygen <=> Cinnavalininate + 2 Superoxide + 2 Hydrogen peroxide + 2 H+ (R02670, EC 1.11.1.21). Catalysed by catalase-peroxidase: katG (ABWH94_05140).
  L-Formylkynurenine => Formylanthranilate. L-Formylkynurenine + H2O <=> Formylanthranilate + L-Alanine (R03936, EC 3.7.1.3). Catalysed by kynureninase: kynU.
  L-Kynurenine => Anthranilate. L-Kynurenine + H2O <=> Anthranilate + L-Alanine (R00987, EC 3.7.1.3). Catalysed by kynureninase: kynU.
  2-Oxoadipate => Glutaryl-CoA. 2-Oxoadipate + CoA + NAD+ <=> Glutaryl-CoA + CO2 + NADH + H+ (R01933, EC 1.2.1.-). Catalysed by dihydrolipoyl dehydrogenase: lpdA (ABWH94_12395), lpdA (ABWH94_16570), lpdA (ABWH94_16885).
